Urea cycle in Sitophilus oryzae

Class: Nitrogen metabolism. Proteins placed by automatic annotation (unreviewed entries).

Sub-pathway: (N(omega)-L-arginino)succinate from L-aspartate and L-citrulline
Step 1 of 1: argininosuccinate synthase (EC 6.3.4.5). Genes: LOC115883854 (A0A6J2Y2S0)
  L-citrulline + L-aspartate + ATP = 2-(N(omega)-L-arginino)succinate + AMP + diphosphate + H(+) [RHEA:10932]

Sub-pathway: L-ornithine and urea from L-arginine
Step 1 of 1: arginase (EC 3.5.3.1). Genes: LOC115876273 (A0A6J2XAI8)
  L-arginine + H2O = urea + L-ornithine [RHEA:20569]
